A KEGG organism pathway
Organism: Cellvibrio japonicus (Prokaryotes > Bacteria > other Gammaproteobacteria > Cellvibrio)
Derived from the reference map by orthology, which does not show that the pathway is active here.

Genes
CJA_0719: preprotein translocase, SecY subunit [K03076]
secE (CJA_0686): preprotein translocase, SecE subunit [K03073]
CJA_2670: putative preprotein translocase SecG subunit [K03075]
secD (CJA_1458): protein-export membrane protein SecD [K03072]
secF (CJA_1459): protein-export membrane protein SecF [K03074]
CJA_1660: preprotein translocase, YajC subunit [K03210]
CJA_3823: inner membrane protein, 60 kDa [K03217]
secA (CJA_2919): preprotein translocase, SecA subunit [K03070; EC 7.4.2.8]
secB (CJA_3557): protein-export protein SecB [K03071]
ffh (CJA_1685): signal recognition particle protein [K03106; EC 3.6.5.4]
ftsY (CJA_3500): signal recognition particle receptor FtsY [K03110]
CJA_0485: twin arginine-targeting protein translocase, TatA/E family [K03116]
CJA_0743: twin arginine-targeting protein translocase, TatA/E family [K03116]
CJA_0489: TatB [K03117]
CJA_0742: TatB [K03117]
CJA_0488: Sec-independent protein translocase TatC [K03118]
CJA_0741: Sec-independent protein translocase TatC [K03118]
lepB (CJA_2583): signal peptidase I [K03100; EC 3.4.21.89]
lspA (CJA_3216): signal peptidase II [K03101; EC 3.4.23.36]

The pathway described above: Protein export - Cellvibrio japonicus
KEGG pathway cja03060
Class: Genetic Information Processing > Folding, sorting and degradation
